Pathway: Cyanoamino acid metabolism - Kwoniella dendrophila
KEGG pathway kep00460
Organism: Kwoniella dendrophila (Eukaryotes > Fungi > Basidiomycetes > Tremellomycetes)
Derived from the reference map by orthology, which does not show that the pathway is active here.
Class: Metabolism > Metabolism of other amino acids

[Reactions]
* 3-Cyano-L-alanine => L-Aspartate. 3-Cyano-L-alanine + 2 H2O <=> L-Aspartate + Ammonia (R00486, EC 3.5.5.4). Catalysed by beta-cyano-L-alanine hydratase/nitrilase: L201_004222 (91094892).
* 3-Cyano-L-alanine => L-Asparagine. L-Asparagine <=> 3-Cyano-L-alanine + H2O (R01267, EC 3.5.5.4, 4.2.1.65). Catalysed by beta-cyano-L-alanine hydratase/nitrilase: L201_004222.
* 3-Cyano-L-alanine => gamma-Glutamyl-beta-cyanoalanine. 3-Cyano-L-alanine + L-Glutamate <=> gamma-Glutamyl-beta-cyanoalanine + H2O (R03970, EC 2.3.2.2). Catalysed by gamma-glutamyltranspeptidase / glutathione hydrolase: L201_001105 (91091777), L201_005141 (91095811), L201_006893 (91097562); gamma-glutamyltranspeptidase / glutathione hydrolase / leukotriene-C4 hydrolase: L201_002113 (91092785).
* 3-Aminopropiononitrile => gamma-Glutamyl-beta-aminopropiononitrile. 3-Aminopropiononitrile + L-Glutamate <=> gamma-Glutamyl-beta-aminopropiononitrile + H2O (R03971, EC 2.3.2.2). Catalysed by gamma-glutamyltranspeptidase / glutathione hydrolase: L201_001105, L201_005141, L201_006893; gamma-glutamyltranspeptidase / glutathione hydrolase / leukotriene-C4 hydrolase: L201_002113.
* Dhurrin => (S)-4-Hydroxymandelonitrile. Dhurrin + H2O <=> (S)-4-Hydroxymandelonitrile + beta-D-Glucose (R10035, EC 3.2.1.21). Catalysed by beta-glucosidase: L201_004067 (91094737), L201_007549 (91098217); beta-glucosidase: L201_001177 (91091849), L201_002337 (91093009), L201_003841 (91094511), L201_004865 (91095535), L201_005532 (91096202).
* Glycine <=> L-Serine. 5,10-Methylenetetrahydrofolate + Glycine + H2O <=> Tetrahydrofolate + L-Serine (R00945, EC 2.1.2.1). Catalysed by glycine hydroxymethyltransferase: L201_001822 (91092494).
* Prunasin => Mandelonitrile. Prunasin + H2O <=> Mandelonitrile + D-Glucose (R02558, EC 3.2.1.21). Catalysed by beta-glucosidase: L201_004067, L201_007549; beta-glucosidase: L201_001177, L201_002337, L201_003841, L201_004865, L201_005532.
* Amygdalin => Prunasin. Prunasin + D-Glucose <=> Amygdalin + H2O (R02985, EC 3.2.1.21). Catalysed by beta-glucosidase: L201_004067, L201_007549; beta-glucosidase: L201_001177, L201_002337, L201_003841, L201_004865, L201_005532.
* Lotaustralin => (2R)-2-Hydroxy-2-methylbutanenitrile. Lotaustralin + H2O <=> (2R)-2-Hydroxy-2-methylbutanenitrile + beta-D-Glucose (R10039, EC 3.2.1.21). Catalysed by beta-glucosidase: L201_004067, L201_007549; beta-glucosidase: L201_001177, L201_002337, L201_003841, L201_004865, L201_005532.
* Linamarin => Acetone cyanohydrin. Linamarin + H2O <=> Acetone cyanohydrin + beta-D-Glucose (R10040, EC 3.2.1.21). Catalysed by beta-glucosidase: L201_004067, L201_007549; beta-glucosidase: L201_001177, L201_002337, L201_003841, L201_004865, L201_005532.
